Assembly of pre-replication complex

Organism: Pinus taeda
Source: Plant Reactome R-PTA-9640882

Inferred computationally, by protein orthology, from the curated rice pathway; names of forms and residue numbers follow that pathway's proteins.

Part of: G1/S transition

Steps (the source gives no order; links and order are inferred where one step's product is used by another):

Reaction 1: Binding of ORC at replication origin
Inputs: ATP + ORC1-6 + origin of replication
Outputs: Origin of replication:ORC1-6
Compartment: nucleoplasm
Where:
  ORC1-6 = complex of PITA_000025542-RA, Homologues of ORC2, Ghost homologue of ORC3, Ghost homologue of ORC4, Homologues of ORC5, Homologues of ORC6
  Homologues of ORC2 = any of PITA_000071678-RA, PITA_000008134-RA, PITA_000087698-RA
  Homologues of ORC5 = any of PITA_000000231-RA, PITA_000027350-RA
  Homologues of ORC6 = any of PITA_000018371-RA, PITA_000058001-RA
  Origin of replication:ORC1-6 = complex of ORC1-6, origin of replication
Next: step 2

Reaction 2: Recruitment of Cdc6 and CDT1
Inputs: Homologues of CDT1 + PITA_000031309-RA + Origin of replication:ORC1-6
Outputs: ORC:origin:CDT1:Cdc6
Compartment: nucleoplasm
Where:
  Homologues of CDT1 = any of PITA_000010069-RA, PITA_000073359-RA
  ORC:origin:CDT1:Cdc6 = complex of Homologues of CDT1, PITA_000031309-RA, Origin of replication:ORC1-6
Next: step 3

Reaction 3: Loading of MCM2-7
Inputs: MCM2-7 + ATP + ORC:origin:CDT1:Cdc6
Outputs: ADP + Pre-RC + Homologues of CDT1
Compartment: nucleoplasm
Where:
  MCM2-7 = complex of 4 Homologues of MCM2, PITA_000048440-RA, PITA_000048766-RA
  Homologues of MCM2 = any of PITA_000087678-RA, PITA_000023488-RA, PITA_000014288-RA
  Pre-RC = complex of 2 MCM2-7, ORC1-6, PITA_000031309-RA
Next: step 2
Leads on, in another pathway, to: Displacement of CDC6 from pre-replication complex (in Activation of pre-replication complex); MCM2-7 mediated fork unwinding (in DNA replication Initiation)

Participating genes (16): PITA_000000231-RA, PITA_000008134-RA, PITA_000010069-RA, PITA_000014288-RA, PITA_000018371-RA, PITA_000023488-RA, PITA_000025542-RA, PITA_000027350-RA, PITA_000031309-RA, PITA_000048440-RA, PITA_000048766-RA, PITA_000058001-RA, PITA_000071678-RA, PITA_000073359-RA, PITA_000087678-RA, PITA_000087698-RA